Organism: Xenopus tropicalis

Receptors in cell-cell communication lists:
1. ckap4: listed by ConnectomeDB2025; inferred from the human pair; PMID 28893174

Ligand: fzd8